Adenosylcobalamin biosynthesis in Actinotalea fermentans

Class: Cofactor biosynthesis. Proteins placed by automatic annotation (unreviewed entries).

Sub-pathway: adenosylcobalamin from cob(II)yrinate a,c-diamide
Step 2 of 7: corrinoid adenosyltransferase (EC 2.5.1.17). Genes: AFE02nite_06640 (A0A511YUQ9)
  2 cob(II)yrinate a,c diamide + reduced [electron-transfer flavoprotein] + 2 ATP = 2 adenosylcob(III)yrinate a,c-diamide + 2 triphosphate + oxidized [electron-transfer flavoprotein] + 3 H(+) [RHEA:11528]
  2 cob(II)alamin + reduced [electron-transfer flavoprotein] + 2 ATP = 2 adenosylcob(III)alamin + 2 triphosphate + oxidized [electron-transfer flavoprotein] + 3 H(+) [RHEA:28671]
